Organism: Nonomuraea diastatica. Proteins placed by automatic annotation (unreviewed entries).

Sub-pathway: 2-amino-4-hydroxy-6-hydroxymethyl-7,8-dihydropteridine diphosphate from 7,8-dihydroneopterin triphosphate
Step 3 of 4: dihydroneopterin aldolase (EC 4.1.2.25). Genes: folB (E1294_20565, A0A4V2YEJ5)
  7,8-dihydroneopterin = 6-hydroxymethyl-7,8-dihydropterin + glycolaldehyde [RHEA:10540]
Step 4 of 4: 2-amino-4-hydroxy-6-hydroxymethyldihydropteridine diphosphokinase (EC 2.7.6.3). Genes: folK (E1294_20570, A0A4R4WNS6)
  6-hydroxymethyl-7,8-dihydropterin + ATP = (7,8-dihydropterin-6-yl)methyl diphosphate + AMP + H(+) [RHEA:11412]

Sub-pathway: 7,8-dihydrofolate from 2-amino-4-hydroxy-6-hydroxymethyl-7,8-dihydropteridine diphosphate and 4-aminobenzoate
Step 1 of 2: dihydropteroate synthase (EC 2.5.1.15). Genes: folP (E1294_20555, A0A4R4WQ11)
  (7,8-dihydropterin-6-yl)methyl diphosphate + 4-aminobenzoate = 7,8-dihydropteroate + diphosphate [RHEA:19949]

Pathway: tetrahydrofolate biosynthesis (cofactor biosynthesis) in Nonomuraea diastatica.
